Myo-inositol biosynthesis in Didymodactylos carnosus

Class: Polyol metabolism. Proteins placed by automatic annotation (unreviewed entries).

Sub-pathway: myo-inositol from D-glucose 6-phosphate
Step 1 of 2: inositol-3-phosphate synthase (EC 5.5.1.4). Genes: GPM918_LOCUS6884 (A0A813WVV6)
  D-glucose 6-phosphate = 1D-myo-inositol 3-phosphate [RHEA:10716]
Step 2 of 2: inositol-phosphate phosphatase (EC 3.1.3.25). Genes: GPM918_LOCUS13270 (A0A814FXG6)
  a myo-inositol phosphate + H2O = myo-inositol + phosphate [RHEA:24056]
